Organism: Thioalkalivibrio versutus. Proteins placed by automatic annotation (unreviewed entries).

Sub-pathway: FAD from FMN
Step 1 of 1: FAD synthase (EC 2.7.7.2); riboflavin kinase (EC 2.7.1.26). Genes: TVD_00575 (A0A0G3G338)
  FMN + ATP + H(+) = FAD + diphosphate [RHEA:17237]
  riboflavin + ATP = FMN + ADP + H(+) [RHEA:14357]

Pathway: FAD biosynthesis (cofactor biosynthesis) in Thioalkalivibrio versutus.
